Organism: Vibrio maritimus. Proteins placed by automatic annotation (unreviewed entries).

Sub-pathway: malonyl-CoA from acetyl-CoA
Step 1 of 1: biotin carboxylase (EC 6.3.4.14). Genes: JCM19235_7112 (A0A090SV60), JCM19240_4606 (A0A090TD14)
  N(6)-biotinyl-L-lysyl-[protein] + hydrogencarbonate + ATP = N(6)-carboxybiotinyl-L-lysyl-[protein] + ADP + phosphate + H(+) [RHEA:13501]
Step 1 of 1: acetyl-CoA carboxytransferase (EC 2.1.3.15). Genes: accD (JCM19235_4412, A0A090SLC5), accA (JCM19235_1544, A0A090SQR1), accD (JCM19240_4298, A0A090T684), JCM19240_1621 (A0A090TBQ8)
  N(6)-carboxybiotinyl-L-lysyl-[protein] + acetyl-CoA = N(6)-biotinyl-L-lysyl-[protein] + malonyl-CoA [RHEA:54728]

Not placed at a step:
Other members. Genes: JCM19240_1620 (A0A090TA77)

Pathway: malonyl-CoA biosynthesis (lipid metabolism) in Vibrio maritimus.
